Organism: Lotus japonicus
Source: MapMan bin assignment (MapMan store resource 543)

Genes assigned to this bin (1):
- lotjagi3g1v0535800

MapMan bin: Coenzyme metabolism > biotin biosynthesis > biotin synthase
Identifier: 7.6.3
Parent bin: Coenzyme metabolism > biotin biosynthesis
